RNA processing > RNA modification > acetylation > adaptor protein
Triticum turgidum, MapMan bin assignment (PLAZA 5.0)

Identifier: 16.5.9.2
Parent bin: RNA processing > RNA modification > acetylation

Genes assigned to this bin (2):
- TRITD2Av1G030720
- TRITD2Bv1G039840
